EMBL GEMs Streptosporangium amethystogenes NRRL B 2639: Anaplerotic Reactions
Organism: Streptosporangium amethystogenes NRRL B 2639
8 reactions and 9 genes.
The model file names no subsystems; reactions are grouped by the subsystem or pathway that their identifiers have in BiGG, VMH, KEGG or MetaCyc, so a group may be only a fragment of its pathway.

- Isocitrate => Glyoxylate + Succinate in the cytosol. Isocitrate lyase (EC 4.1.3.1), encoded by WP_030909255.1.
- Acetyl-CoA + Glyoxylate + H2O => CoA + H+ + L-Malate in the cytosol. Malate synthase (EC 2.3.3.9), encoded by WP_030904040.1.
- L-Malate + NAD+ => CO2 + NADH + Pyruvate in the cytosol. Malic enzyme (NAD) (EC 1.1.1.39), encoded by WP_030924822.1.
- L-Malate + NADP+ => CO2 + NADPH + Pyruvate in the cytosol. Malic enzyme (NADP) (EC 1.1.1.40), encoded by WP_030906473.1 or WP_030924822.1.
- H2O + Diphosphate => H+ + 2 Phosphate in the cytosol. Inorganic diphosphatase (EC 3.6.1.1), encoded by WP_030905709.1 or WP_030911001.1 or WP_030911011.1.
- H2O + Inorganic triphosphate => H+ + Phosphate + Diphosphate in the cytosol. Inorganic triphosphatase (EC 3.6.1.25), encoded by WP_030911001.1.
- CO2 + H2O + Phosphoenolpyruvate => H+ + Oxaloacetate + Phosphate in the cytosol. Phosphoenolpyruvate carboxylase (EC 4.1.1.31), encoded by WP_030907596.1.
- ATP + Oxaloacetate => ADP + CO2 + Phosphoenolpyruvate in the cytosol. Phosphoenolpyruvate carboxykinase (EC 4.1.1.49), encoded by WP_030910905.1.